Pathway: Sulfur relay system - Pseudoalteromonas piscicida
KEGG pathway ppis04122
Organism: Pseudoalteromonas piscicida (Prokaryotes > Bacteria > other Gammaproteobacteria > Pseudoalteromonas)
Projected from a reference pathway through KEGG orthologs, so not all of it need apply to this organism.
Class: Genetic Information Processing > Folding, sorting and degradation

[Interactions and regulation (reference wiring, genes placed by orthology)]
- Key: -> activation, -| inhibition, => induced expression, =| repressed expression, --- binding, -+- dissociation, ..> indirect effect, -/- lost interaction, ... state change.
- B1L02_15885 [iscS]/B1L02_22850 [iscS] -> B1L02_16450 [TST]
- B1L02_15885 [iscS]/B1L02_22850 [iscS] -> B1L02_00040 [tusA]
- B1L02_00040 [tusA] -> B1L02_07475 [tusD]
- B1L02_07475 [tusD] -> B1L02_07470 [tusC]; B1L02_07460 [tusE]
- B1L02_07460 [tusE] -> mnmA (binding/association)
- B1L02_15885 [iscS]/B1L02_22850 [iscS] -> B1L02_15415 [moeB]
- B1L02_07465 [tusB] -> B1L02_07470 [tusC]
- B1L02_15885 [iscS]/B1L02_22850 [iscS] -> B1L02_16380 [thiI]

[Genes]
- B1L02_15885: IscS subfamily cysteine desulfurase [K04487; EC 2.8.1.7]
- B1L02_22850: IscS subfamily cysteine desulfurase [K04487; EC 2.8.1.7]
- B1L02_16450: sulfurtransferase [K01011; EC 2.8.1.1, 2.8.1.2]
- B1L02_00040: sulfurtransferase TusA [K04085; EC 2.8.1.-]
- B1L02_07465: hypothetical protein [K07237]
- B1L02_07470: sulfurtransferase TusC [K07236]
- B1L02_07475: sulfurtransferase TusD [K07235; EC 2.8.1.-]
- [EC:2.8.1.-]
- B1L02_07460: sulfurtransferase TusE [K11179; EC 2.8.1.-]
- mnmA (B1L02_09135): tRNA 2-thiouridine(34) synthase MnmA [K00566; EC 2.8.1.13]
- B1L02_15415: molybdopterin-synthase adenylyltransferase MoeB [K21029; EC 2.7.7.80]
- B1L02_16380: tRNA 4-thiouridine(8) synthase ThiI [K03151; EC 2.8.1.4]
- thiS (B1L02_15430): thiamine biosynthesis protein ThiS [K03154]
